MapMan bin: Protein homeostasis > protein quality control > Hsp90 chaperone system > chaperone (Hsp90)
Species: Musa acuminata
Database: MapMan bin assignment (PLAZA 5.0)
Identifier: 19.1.6.1
Parent bin: Protein homeostasis > protein quality control > Hsp90 chaperone system

Genes assigned to this bin (11):
Ma01_g02910 Ma03_g03830 Ma03_g10690 Ma03_g29390 Ma06_g00390 Ma07_g19020 Ma08_g15090 Ma09_g12290 Ma09_g23200 Ma10_g06370 Ma10_g26850
